L-arginine degradation via ADI pathway in Marinobacter guineae

Class: Amino-acid degradation. Proteins placed by automatic annotation (unreviewed entries).

Sub-pathway: carbamoyl phosphate from L-arginine
Step 1 of 2: arginine deiminase (EC 3.5.3.6). Genes: arcA (CLH62_09965, A0A2G1VGK8)
  L-arginine + H2O = L-citrulline + NH4(+) [RHEA:19597]
